Malonyl-CoA biosynthesis in Mangrovibacterium diazotrophicum

Class: Lipid metabolism. Proteins placed by automatic annotation (unreviewed entries).

Other members. Genes: BC643_1033 (A0A419W5F3)
